# Phenylalanine, tyrosine and tryptophan biosynthesis - Monoglobus pectinilyticus
KEGG pathway mpec00400
Organism: Monoglobus pectinilyticus (Prokaryotes > Bacteria > Clostridia > Monoglobus)
The steps and any description are KEGG's general ones. This genome's genes are matched to them by orthology.
Only part of this genome's gene assignments is listed here.
Class: Metabolism > Amino acid metabolism

[Tryptophan biosynthesis, chorismate => tryptophan (module M00023, complete in this genome)]
1. Chorismate => Anthranilate. Chorismate + Ammonia <=> Anthranilate + Pyruvate + H2O (R00985, EC 4.1.3.27). Catalysed by anthranilate synthase component I: B9O19_01145; anthranilate synthase component II: B9O19_01146. Alternatively: Chorismate + L-Glutamine <=> Anthranilate + Pyruvate + L-Glutamate (R00986, EC 4.1.3.27). Catalysed by anthranilate synthase component I: B9O19_01145; anthranilate synthase component II: B9O19_01146.
2. Anthranilate <=> N-(5-Phospho-D-ribosyl)anthranilate. N-(5-Phospho-D-ribosyl)anthranilate + Diphosphate <=> Anthranilate + 5-Phospho-alpha-D-ribose 1-diphosphate (R01073, EC 2.4.2.18). Catalysed by anthranilate phosphoribosyltransferase: B9O19_01147.
3. N-(5-Phospho-D-ribosyl)anthranilate <=> 1-(2-Carboxyphenylamino)-1-deoxy-D-ribulose 5-phosphate (R03509, EC 5.3.1.24). Catalysed by phosphoribosylanthranilate isomerase: B9O19_01149.
4. 1-(2-Carboxyphenylamino)-1-deoxy-D-ribulose 5-phosphate <=> Indoleglycerol phosphate. 1-(2-Carboxyphenylamino)-1-deoxy-D-ribulose 5-phosphate <=> Indoleglycerol phosphate + CO2 + H2O (R03508, EC 4.1.1.48). Catalysed by indole-3-glycerol phosphate synthase: B9O19_01148.
5. Indoleglycerol phosphate <=> L-Tryptophan. L-Serine + Indoleglycerol phosphate <=> L-Tryptophan + D-Glyceraldehyde 3-phosphate + H2O (R02722, EC 4.2.1.20). Catalysed by tryptophan synthase alpha chain: B9O19_01151; tryptophan synthase beta chain: B9O19_01150.

[Shikimate pathway, phosphoenolpyruvate + erythrose-4P => chorismate (module M00022, partly present)]
1. Phosphoenolpyruvate + D-Erythrose 4-phosphate => 2-Dehydro-3-deoxy-D-arabino-heptonate 7-phosphate. Phosphoenolpyruvate + D-Erythrose 4-phosphate + H2O <=> 2-Dehydro-3-deoxy-D-arabino-heptonate 7-phosphate + Orthophosphate (R01826, EC 2.5.1.54). Catalysed by 3-deoxy-7-phosphoheptulonate synthase: B9O19_01590; 3-deoxy-7-phosphoheptulonate synthase: B9O19_00289.
2. 2-Dehydro-3-deoxy-D-arabino-heptonate 7-phosphate => 3-Dehydroquinate. 2-Dehydro-3-deoxy-D-arabino-heptonate 7-phosphate <=> 3-Dehydroquinate + Orthophosphate (R03083, EC 4.2.3.4). Catalysed by 3-dehydroquinate synthase: B9O19_00287.
3. 3-Dehydroquinate <=> 3-Dehydroshikimate. 3-Dehydroquinate <=> 3-Dehydroshikimate + H2O (R03084, EC 4.2.1.10). Catalysed by 3-dehydroquinate dehydratase II: B9O19_00282.
4. 3-Dehydroshikimate <=> Shikimate. Reaction R02413.
5. Shikimate => Shikimate 3-phosphate. ATP + Shikimate <=> ADP + Shikimate 3-phosphate (R02412, EC 2.7.1.71). Catalysed by shikimate kinase: B9O19_00283.
6. Shikimate 3-phosphate <=> 5-O-(1-Carboxyvinyl)-3-phosphoshikimate. Phosphoenolpyruvate + Shikimate 3-phosphate <=> Orthophosphate + 5-O-(1-Carboxyvinyl)-3-phosphoshikimate (R03460, EC 2.5.1.19). Catalysed by 3-phosphoshikimate 1-carboxyvinyltransferase: B9O19_00286.
7. 5-O-(1-Carboxyvinyl)-3-phosphoshikimate => Chorismate. 5-O-(1-Carboxyvinyl)-3-phosphoshikimate <=> Chorismate + Orthophosphate (R01714, EC 4.2.3.5). Catalysed by chorismate synthase: B9O19_00285.

[Tyrosine biosynthesis, chorismate => HPP => tyrosine (module M00025, partly present)]
1. Chorismate <=> Prephenate (R01715, EC 5.4.99.5). Catalysed by chorismate mutase / prephenate dehydratase: B9O19_00284.
2. Prephenate <=> 3-(4-Hydroxyphenyl)pyruvate. Prephenate + NAD+ <=> 3-(4-Hydroxyphenyl)pyruvate + CO2 + NADH + H+ (R01728, EC 1.3.1.12). Catalysed by prephenate dehydrogenase: B9O19_00288.
3. 3-(4-Hydroxyphenyl)pyruvate <=> L-Tyrosine. Reaction R00734.

[Further reactions]
* Prephenate => Phenylpyruvate. Prephenate <=> Phenylpyruvate + H2O + CO2 (R01373, EC 4.2.1.51). Catalysed by chorismate mutase / prephenate dehydratase: B9O19_00284.
* L-Arogenate => L-Phenylalanine. L-Arogenate <=> L-Phenylalanine + H2O + CO2 (R00691, EC 4.2.1.51). Catalysed by chorismate mutase / prephenate dehydratase: B9O19_00284.
* Indoleglycerol phosphate <=> Indole. Indoleglycerol phosphate <=> Indole + D-Glyceraldehyde 3-phosphate (R02340, EC 4.2.1.20). Catalysed by tryptophan synthase alpha chain: B9O19_01151; tryptophan synthase beta chain: B9O19_01150.
* Indole => L-Tryptophan. L-Serine + Indole <=> L-Tryptophan + H2O (R00674, EC 4.2.1.20). Catalysed by tryptophan synthase alpha chain: B9O19_01151; tryptophan synthase beta chain: B9O19_01150.

[Modules complete in this genome]
* Tryptophan biosynthesis, chorismate => tryptophan (M00023)
